Citrate cycle (TCA cycle) - Mammaliicoccus lentus
KEGG pathway mlen00020
Organism: Mammaliicoccus lentus (Prokaryotes > Bacteria > Bacilli > Mammaliicoccus)
The steps and any description are KEGG's general ones. This genome's genes are matched to them by orthology.
Class: Metabolism > Carbohydrate metabolism

The citrate cycle (TCA cycle, Krebs cycle) is an important aerobic pathway for the final steps of the oxidation of carbohydrates and fatty acids. The cycle starts with acetyl-CoA, the activated form of acetate, derived from glycolysis and pyruvate oxidation for carbohydrates and from beta oxidation of fatty acids. The two-carbon acetyl group in acetyl-CoA is transferred to the four-carbon compound of oxaloacetate to form the six-carbon compound of citrate. In a series of reactions two carbons in citrate are oxidized to CO2 and the reaction pathway supplies NADH for use in the oxidative phosphorylation and other metabolic processes. The pathway also supplies important precursor metabolites including 2-oxoglutarate. At the end of the cycle the remaining four-carbon part is transformed back to oxaloacetate. According to the genome sequence data, many organisms seem to lack genes for the full cycle, but contain genes for specific segments.

## Citrate cycle (TCA cycle, Krebs cycle) (module M00009, complete in this genome)
1. Acetyl-CoA + Oxaloacetate <=> Citrate. Citrate + CoA <=> Acetyl-CoA + H2O + Oxaloacetate (R00351, EC 2.3.3.1, 2.3.3.5). Catalysed by citrate synthase: H3V22_03525.
2. Citrate <=> Isocitrate. Citrate <=> cis-Aconitate + H2O (R01325, EC 4.2.1.3). Catalysed by aconitate hydratase: acnA (H3V22_01485). Then: Isocitrate <=> cis-Aconitate + H2O (R01900, EC 4.2.1.3). Catalysed by aconitate hydratase: acnA. Alternatively: Citrate <=> Isocitrate (R01324, EC 4.2.1.3). Catalysed by aconitate hydratase: acnA.
3. Isocitrate => 2-Oxoglutarate. Isocitrate + NADP+ <=> Oxalosuccinate + NADPH + H+ (R01899, EC 1.1.1.42). Catalysed by isocitrate dehydrogenase: icd (H3V22_03520). Then: Oxalosuccinate <=> 2-Oxoglutarate + CO2 (R00268, EC 1.1.1.42). Catalysed by isocitrate dehydrogenase: icd. Alternatively: Isocitrate + NADP+ <=> 2-Oxoglutarate + CO2 + NADPH + H+ (R00267, EC 1.1.1.42). Catalysed by isocitrate dehydrogenase: icd.
4. 2-Oxoglutarate + Enzyme N6-(lipoyl)lysine => [Dihydrolipoyllysine-residue succinyltransferase] S-succinyldihydrolipoyllysine. 2-Oxoglutarate + Thiamin diphosphate <=> 3-Carboxy-1-hydroxypropyl-ThPP + CO2 (R00621, EC 1.2.4.2). Catalysed by 2-oxoglutarate dehydrogenase E1 component: H3V22_02050. Then: 3-Carboxy-1-hydroxypropyl-ThPP + Enzyme N6-(lipoyl)lysine <=> [Dihydrolipoyllysine-residue succinyltransferase] S-succinyldihydrolipoyllysine + Thiamin diphosphate (R03316, EC 1.2.4.2). Catalysed by 2-oxoglutarate dehydrogenase E1 component: H3V22_02050. Alternatively: 2-Oxoglutarate + Enzyme N6-(lipoyl)lysine <=> [Dihydrolipoyllysine-residue succinyltransferase] S-succinyldihydrolipoyllysine + CO2 (R01700, EC 1.2.4.2). Catalysed by 2-oxoglutarate dehydrogenase E1 component: H3V22_02050.
5. [Dihydrolipoyllysine-residue succinyltransferase] S-succinyldihydrolipoyllysine <=> Succinyl-CoA + Enzyme N6-(dihydrolipoyl)lysine. Succinyl-CoA + Enzyme N6-(dihydrolipoyl)lysine <=> CoA + [Dihydrolipoyllysine-residue succinyltransferase] S-succinyldihydrolipoyllysine (R02570, EC 2.3.1.61). Catalysed by 2-oxoglutarate dehydrogenase E2 component (dihydrolipoamide succinyltransferase): odhB (H3V22_02045).
6. Enzyme N6-(dihydrolipoyl)lysine <=> Enzyme N6-(lipoyl)lysine. Enzyme N6-(dihydrolipoyl)lysine + NAD+ <=> Enzyme N6-(lipoyl)lysine + NADH + H+ (R07618, EC 1.8.1.4). Catalysed by dihydrolipoyl dehydrogenase: lpdA (H3V22_13905), lpdA (H3V22_02550).
  Alternative to steps 4-5: 2-Oxoglutarate <=> Succinyl-CoA. 2 Reduced ferredoxin + Succinyl-CoA + CO2 + 2 H+ <=> 2 Oxidized ferredoxin + 2-Oxoglutarate + CoA (R01197, EC 1.2.7.11, 1.2.7.3). Catalysed by 2-oxoglutarate/2-oxoacid ferredoxin oxidoreductase subunit alpha: H3V22_01155; 2-oxoglutarate/2-oxoacid ferredoxin oxidoreductase subunit beta: H3V22_01160.
7. Succinyl-CoA <=> Succinate. ATP + Succinate + CoA <=> ADP + Orthophosphate + Succinyl-CoA (R00405, EC 6.2.1.5). Catalysed by succinyl-CoA synthetase alpha subunit: sucD (H3V22_00675); succinyl-CoA synthetase beta subunit: sucC (H3V22_00670).
8. Succinate <=> Fumarate. Quinone + Succinate <=> Hydroquinone + Fumarate (R02164, EC 1.3.5.1). Catalysed by succinate dehydrogenase flavoprotein subunit: sdhA (H3V22_00195); succinate dehydrogenase iron-sulfur subunit: sdhB (H3V22_00200); succinate dehydrogenase cytochrome b subunit: H3V22_00190.
9. Fumarate <=> (S)-Malate. (S)-Malate <=> Fumarate + H2O (R01082, EC 4.2.1.2). Catalysed by fumarate hydratase, class II: fumC (H3V22_04335).
10. (S)-Malate => Oxaloacetate. (S)-Malate + NAD+ <=> Oxaloacetate + NADH + H+ (R00342, EC 1.1.1.37). Catalysed by malate dehydrogenase: mdh (H3V22_03515). Alternatively: (S)-Malate + Quinone <=> Oxaloacetate + Hydroquinone (R00361, EC 1.1.5.4). Catalysed by malate dehydrogenase (quinone): mqo (H3V22_01570), mqo (H3V22_08020).

## Pyruvate oxidation, pyruvate => acetyl-CoA (module M00307, complete in this genome)
1. Pyruvate + Thiamin diphosphate => 2-(alpha-Hydroxyethyl)thiamine diphosphate. Pyruvate + Thiamin diphosphate <=> 2-(alpha-Hydroxyethyl)thiamine diphosphate + CO2 (R00014, EC 1.2.4.1). Catalysed by pyruvate dehydrogenase E1 component subunit alpha: pdhA (H3V22_13890); pyruvate dehydrogenase E1 component subunit beta: H3V22_13895.
2. 2-(alpha-Hydroxyethyl)thiamine diphosphate + Enzyme N6-(lipoyl)lysine <=> [Dihydrolipoyllysine-residue acetyltransferase] S-acetyldihydrolipoyllysine + Thiamin diphosphate (R03270, EC 1.2.4.1). Catalysed by pyruvate dehydrogenase E1 component subunit alpha: pdhA; pyruvate dehydrogenase E1 component subunit beta: H3V22_13895.
3. [Dihydrolipoyllysine-residue acetyltransferase] S-acetyldihydrolipoyllysine <=> Acetyl-CoA + Enzyme N6-(dihydrolipoyl)lysine. Acetyl-CoA + Enzyme N6-(dihydrolipoyl)lysine <=> CoA + [Dihydrolipoyllysine-residue acetyltransferase] S-acetyldihydrolipoyllysine (R02569, EC 2.3.1.12). Catalysed by pyruvate dehydrogenase E2 component (dihydrolipoyllysine-residue acetyltransferase): H3V22_13900.
  Alternative to steps 1-3: Pyruvate => Acetyl-CoA. Pyruvate + CoA + NAD+ <=> Acetyl-CoA + CO2 + NADH + H+ (R00209, EC 1.2.1.104). Catalysed by pyruvate dehydrogenase E1 component subunit alpha: pdhA; pyruvate dehydrogenase E1 component subunit beta: H3V22_13895; dihydrolipoyl dehydrogenase: lpdA; pyruvate dehydrogenase E2 component (dihydrolipoyllysine-residue acetyltransferase): H3V22_13900. Alternatively: 2 Reduced ferredoxin + Acetyl-CoA + CO2 + 2 H+ <=> 2 Oxidized ferredoxin + Pyruvate + CoA (R01196, EC 1.2.7.11). Catalysed by 2-oxoglutarate/2-oxoacid ferredoxin oxidoreductase subunit alpha: H3V22_01155; 2-oxoglutarate/2-oxoacid ferredoxin oxidoreductase subunit beta: H3V22_01160.
4. Enzyme N6-(dihydrolipoyl)lysine <=> Enzyme N6-(lipoyl)lysine. Reaction R07618 (lpdA), as in step 6 of module M00009.

## Further reactions
  Oxaloacetate => Phosphoenolpyruvate. ATP + Oxaloacetate <=> ADP + Phosphoenolpyruvate + CO2 (R00341, EC 4.1.1.49). Catalysed by phosphoenolpyruvate carboxykinase (ATP): pckA (H3V22_04070).
  Pyruvate => Oxaloacetate. ATP + Pyruvate + HCO3- <=> ADP + Orthophosphate + Oxaloacetate (R00344, EC 6.4.1.1). Catalysed by pyruvate carboxylase: H3V22_00025.

## Compounds on the reference map, across all species
Pyruvate; Acetyl-CoA; 2-Oxoglutarate; Oxaloacetate; Succinate; Thiamin diphosphate; Phosphoenolpyruvate; Succinyl-CoA; Fumarate; (S)-Malate; Citrate; Isocitrate; cis-Aconitate; 2-(alpha-Hydroxyethyl)thiamine diphosphate; Oxalosuccinate; 3-Carboxy-1-hydroxypropyl-ThPP; Enzyme N6-(lipoyl)lysine; Enzyme N6-(dihydrolipoyl)lysine; [Dihydrolipoyllysine-residue succinyltransferase] S-succinyldihydrolipoyllysine; [Dihydrolipoyllysine-residue acetyltransferase] S-acetyldihydrolipoyllysine

## Modules complete in this genome
  Citrate cycle, first carbon oxidation, oxaloacetate => 2-oxoglutarate (M00010)
  Citrate cycle, second carbon oxidation, 2-oxoglutarate => oxaloacetate (M00011)
  Gluconeogenesis, oxaloacetate => fructose-6P (M00003)
  Citrate cycle (TCA cycle, Krebs cycle) (M00009)
  Pyruvate oxidation, pyruvate => acetyl-CoA (M00307)

## Related pathways
  Glycolysis / Gluconeogenesis; Ascorbate and aldarate metabolism; Fatty acid biosynthesis; Fatty acid degradation; Oxidative phosphorylation; Arginine biosynthesis; Alanine, aspartate and glutamate metabolism; Valine, leucine and isoleucine degradation; Tyrosine metabolism; D-Amino acid metabolism; Glyoxylate and dicarboxylate metabolism
